Pathway: Glycolysis / Gluconeogenesis - Coraliomargarita akajimensis
KEGG pathway caa00010
Organism: Coraliomargarita akajimensis (Prokaryotes > Bacteria > Verrucomicrobiota > Coraliomargarita)
Genes are placed on KEGG's reference pathway by orthology. The organism may not use every step.
Class: Metabolism > Carbohydrate metabolism

[Glycolysis (Embden-Meyerhof pathway), glucose => pyruvate (module M00001, complete in this genome)]
(1) alpha-D-Glucose => alpha-D-Glucose 6-phosphate. ATP + alpha-D-Glucose <=> ADP + alpha-D-Glucose 6-phosphate (R01786, EC 2.7.1.2). Catalysed by glucokinase: Caka_1721.
(2) alpha-D-Glucose 6-phosphate <=> D-Fructose 6-phosphate (R13199, EC 5.3.1.9). Catalysed by glucose-6-phosphate isomerase: Caka_2326.
(3) D-Fructose 6-phosphate => D-Fructose 1,6-bisphosphate. ATP + D-Fructose 6-phosphate <=> ADP + D-Fructose 1,6-bisphosphate (R00756, EC 2.7.1.11). Catalysed by ATP-dependent phosphofructokinase / diphosphate-dependent phosphofructokinase: Caka_2312.
(4) D-Fructose 1,6-bisphosphate <=> Glycerone phosphate + D-Glyceraldehyde 3-phosphate (R01068, EC 4.1.2.13). Catalysed by fructose-bisphosphate aldolase, class II: Caka_2961.
(5) Glycerone phosphate <=> D-Glyceraldehyde 3-phosphate. D-Glyceraldehyde 3-phosphate <=> Glycerone phosphate (R01015, EC 5.3.1.1). Catalysed by triosephosphate isomerase (TIM): Caka_2993.
(6) D-Glyceraldehyde 3-phosphate <=> 3-Phospho-D-glyceroyl phosphate. D-Glyceraldehyde 3-phosphate + Orthophosphate + NAD+ <=> 3-Phospho-D-glyceroyl phosphate + NADH + H+ (R01061, EC 1.2.1.12). Catalysed by glyceraldehyde 3-phosphate dehydrogenase (phosphorylating): Caka_2991.
(7) 3-Phospho-D-glyceroyl phosphate <=> 3-Phospho-D-glycerate. ATP + 3-Phospho-D-glycerate <=> ADP + 3-Phospho-D-glyceroyl phosphate (R01512, EC 2.7.2.3). Catalysed by phosphoglycerate kinase: Caka_2992.
(8) 3-Phospho-D-glycerate <=> 2-Phospho-D-glycerate. 2-Phospho-D-glycerate <=> 3-Phospho-D-glycerate (R01518, EC 5.4.2.12). Catalysed by 2,3-bisphosphoglycerate-independent phosphoglycerate mutase: Caka_0908.
(9) 2-Phospho-D-glycerate <=> Phosphoenolpyruvate. 2-Phospho-D-glycerate <=> Phosphoenolpyruvate + H2O (R00658, EC 4.2.1.11). Catalysed by enolase 1/2/3: Caka_2503.
(10) Phosphoenolpyruvate => Pyruvate. ATP + Pyruvate <=> ADP + Phosphoenolpyruvate (R00200, EC 2.7.1.40). Catalysed by pyruvate kinase: Caka_2210.

[Pyruvate oxidation, pyruvate => acetyl-CoA (module M00307, complete in this genome)]
(1) Pyruvate + Thiamin diphosphate => 2-(alpha-Hydroxyethyl)thiamine diphosphate. Pyruvate + Thiamin diphosphate <=> 2-(alpha-Hydroxyethyl)thiamine diphosphate + CO2 (R00014, EC 1.2.4.1). Catalysed by pyruvate dehydrogenase E1 component subunit alpha: Caka_2176; pyruvate dehydrogenase E1 component subunit beta: Caka_2175.
(2) 2-(alpha-Hydroxyethyl)thiamine diphosphate + Enzyme N6-(lipoyl)lysine <=> [Dihydrolipoyllysine-residue acetyltransferase] S-acetyldihydrolipoyllysine + Thiamin diphosphate (R03270, EC 1.2.4.1). Catalysed by pyruvate dehydrogenase E1 component subunit alpha: Caka_2176; pyruvate dehydrogenase E1 component subunit beta: Caka_2175.
(3) [Dihydrolipoyllysine-residue acetyltransferase] S-acetyldihydrolipoyllysine <=> Acetyl-CoA + Enzyme N6-(dihydrolipoyl)lysine. Acetyl-CoA + Enzyme N6-(dihydrolipoyl)lysine <=> CoA + [Dihydrolipoyllysine-residue acetyltransferase] S-acetyldihydrolipoyllysine (R02569, EC 2.3.1.12). Catalysed by pyruvate dehydrogenase E2 component (dihydrolipoyllysine-residue acetyltransferase): Caka_2174.
* Alternative to steps 1-3: Pyruvate => Acetyl-CoA. Pyruvate + CoA + NAD+ <=> Acetyl-CoA + CO2 + NADH + H+ (R00209, EC 1.2.1.104). Catalysed by pyruvate dehydrogenase E1 component subunit alpha: Caka_2176; pyruvate dehydrogenase E1 component subunit beta: Caka_2175; dihydrolipoyl dehydrogenase: Caka_1093, Caka_2455; pyruvate dehydrogenase E2 component (dihydrolipoyllysine-residue acetyltransferase): Caka_2174. Alternatively: 2 Reduced ferredoxin + Acetyl-CoA + CO2 + 2 H+ <=> 2 Oxidized ferredoxin + Pyruvate + CoA (R01196, EC 1.2.7.1). Catalysed by pyruvate-ferredoxin/flavodoxin oxidoreductase: Caka_1152, Caka_2841. Alternatively: Pyruvate + CoA + Oxidized flavodoxin <=> Acetyl-CoA + CO2 + Reduced flavodoxin (R10866, EC 1.2.8.1). Catalysed by pyruvate-ferredoxin/flavodoxin oxidoreductase: Caka_1152, Caka_2841.
(4) Enzyme N6-(dihydrolipoyl)lysine <=> Enzyme N6-(lipoyl)lysine. Enzyme N6-(dihydrolipoyl)lysine + NAD+ <=> Enzyme N6-(lipoyl)lysine + NADH + H+ (R07618, EC 1.8.1.4). Catalysed by dihydrolipoyl dehydrogenase: Caka_1093, Caka_2455.

[Gluconeogenesis, oxaloacetate => fructose-6P (module M00003, partly present)]
(1) Oxaloacetate => Phosphoenolpyruvate. GTP + Oxaloacetate <=> GDP + Phosphoenolpyruvate + CO2 (R00431, EC 4.1.1.32). Catalysed by phosphoenolpyruvate carboxykinase (GTP): Caka_0740. Alternatively: ITP + Oxaloacetate <=> IDP + Phosphoenolpyruvate + CO2 (R00726, EC 4.1.1.32). Catalysed by phosphoenolpyruvate carboxykinase (GTP): Caka_0740.
(2) Phosphoenolpyruvate <=> 2-Phospho-D-glycerate. Reaction R00658 (Caka_2503), as in step 9 of module M00001.
(3) 2-Phospho-D-glycerate <=> 3-Phospho-D-glycerate. Reaction R01518 (Caka_0908), as in step 8 of module M00001.
(4) 3-Phospho-D-glycerate <=> 3-Phospho-D-glyceroyl phosphate. Reaction R01512 (Caka_2992), as in step 7 of module M00001.
(5) 3-Phospho-D-glyceroyl phosphate <=> D-Glyceraldehyde 3-phosphate. Reaction R01061 (Caka_2991), as in step 6 of module M00001.
(6) D-Glyceraldehyde 3-phosphate <=> Glycerone phosphate. Reaction R01015 (Caka_2993), as in step 5 of module M00001.
(7) Glycerone phosphate + D-Glyceraldehyde 3-phosphate <=> D-Fructose 1,6-bisphosphate. Reaction R01068 (Caka_2961), as in step 4 of module M00001.
(8) D-Fructose 1,6-bisphosphate => D-Fructose 6-phosphate. Reaction R00762. No gene is listed for this step.

[Further reactions]
* alpha-D-Glucose <=> beta-D-Glucose (R01602, EC 5.1.3.3). Catalysed by aldose 1-epimerase: Caka_0808.
* beta-D-Glucose => beta-D-Glucose 6-phosphate. ATP + beta-D-Glucose <=> ADP + beta-D-Glucose 6-phosphate (R01600, EC 2.7.1.2). Catalysed by glucokinase: Caka_1721.
* alpha-D-Glucose 6-phosphate <=> beta-D-Glucose 6-phosphate (R02739, EC 5.3.1.9). Catalysed by glucose-6-phosphate isomerase: Caka_2326.
* alpha-D-Glucose 6-phosphate <=> beta-D-Fructose 6-phosphate (R02740, EC 5.3.1.9). Catalysed by glucose-6-phosphate isomerase: Caka_2326.
* D-Fructose 6-phosphate <=> D-Fructose 1,6-bisphosphate. Diphosphate + D-Fructose 6-phosphate <=> Orthophosphate + D-Fructose 1,6-bisphosphate (R00764, EC 2.7.1.90). Catalysed by diphosphate-dependent phosphofructokinase: Caka_1353; ATP-dependent phosphofructokinase / diphosphate-dependent phosphofructokinase: Caka_2312.
* Pyruvate <=> Phosphoenolpyruvate. ATP + Pyruvate + Orthophosphate <=> AMP + Phosphoenolpyruvate + Diphosphate (R00206, EC 2.7.9.1). Catalysed by pyruvate, orthophosphate dikinase: Caka_2519.
* Acetate => Acetyl-CoA. ATP + Acetate + CoA <=> AMP + Diphosphate + Acetyl-CoA (R00235, EC 6.2.1.1). Catalysed by acetyl-CoA synthetase: Caka_1066.
* D-Glucose 1-phosphate <=> alpha-D-Glucose 6-phosphate (R00959, EC 5.4.2.2). Catalysed by phosphoglucomutase: Caka_1909.

[Modules complete in this genome]
* Glycolysis, core module involving three-carbon compounds (M00002)
* Glycolysis (Embden-Meyerhof pathway), glucose => pyruvate (M00001)
* Pyruvate oxidation, pyruvate => acetyl-CoA (M00307)
